Lysosome - Yamadazyma tenuis
KEGG pathway cten04142
Organism: Yamadazyma tenuis (Eukaryotes > Fungi > Ascomycetes > Pichiomycetes)
Genes are placed on KEGG's reference pathway by orthology. The organism may not use every step.
Class: Cellular Processes > Transport and catabolism

Genes
  FAB1 (18248680): Mitochondrial distribution and morphology protein 12 [K00921; EC 2.7.1.150]
  TGL1 (18247459): cholesterol esterase [K01052; EC 3.1.1.13]
  PSN45_004677 (18248926): glycosyl hydrolase [K01192; EC 3.2.1.25]
  PSN45_002340 (18249563): glycosyl hydrolase family 2 protein [K01192; EC 3.2.1.25]
  VMA13 (18250100): V-type H+-transporting ATPase subunit H [K02144]
  TFP1 (18250484): H(+)-transporting V1 sector ATPase subunit A [K02145; EC 7.1.2.2]
  VMA6 (18247713): V-type H+-transporting ATPase subunit d [K02146]
  VMA5 (18248226): V-type H+-transporting ATPase subunit C [K02148]
  VMA8 (18246772): V-type H+-transporting ATPase subunit D [K02149]
  VMA4 (18248959): V-type H+-transporting ATPase subunit E [K02150]
  VMA7 (18250520): V-type H+-transporting ATPase subunit F [K02151]
  VMA10 (18245611): V-type H+-transporting ATPase subunit G [K02152]
  VPH1 (18249492): V-type H+-transporting ATPase subunit a [K02154]
  STV1 (18250799): V-type H+-transporting ATPase subunit a [K02154]
  VMA11 (18245539): V-type H+-transporting ATPase 16kDa proteolipid subunit [K02155]
  CUP5 (18249377): V-type H+-transporting ATPase 16kDa proteolipid subunit [K02155]
  vma16 (18245519): V-type H+-transporting ATPase 21kDa proteolipid subunit [K03661]
  CHC1 (18245864): clathrin heavy chain [K04646]
  TOR1 (18248819): phosphatidylinositol kinase-protein kinase tor1 [K07203; EC 2.7.11.1]
  KOG1 (18248687): regulatory associated protein of mTOR [K07204]
  YPT72 (18245434): Rab GTPase ypt7 [K07897; EC 3.6.5.2]
  YPT7 (18249545): uncharacterized protein [K07897; EC 3.6.5.2]
  LST8 (18246454): target of rapamycin complex subunit LST8 [K08266]
  PSN45_003180 (18248676): vesicle-associated membrane protein 7 [K08515]
  MRL1 (18246690): cation-dependent mannose-6-phosphate receptor [K10089]
  PSN45_000491 (18249065): AP-2 complex subunit alpha [K11824]
  PSN45_001771 (18246315): AP-2 complex subunit beta-1 [K11825]
  APM4 (18246040): AP-2 complex subunit mu-1 [K11826]
  aps2 (18245968): AP-2 complex subunit sigma-1 [K11827]
  HEX1 (18248966): woronin body major protein [K12373; EC 3.2.1.52]
  APL4 (18248578): AP-1 complex subunit gamma-1 [K12391]
  APL2 (18248768): AP-1 complex subunit beta-1 [K12392]
  APM1 (18247237): AP-1 complex subunit mu [K12393]
  PSN45_003667 (18250748): AP-1 complex subunit sigma 1/2 [K12394]
  APL6 (18249279): AP-3 complex subunit beta [K12397]
  PSN45_004719 (18248919): AP-3 complex subunit mu [K12398]
  APS3 (18248889): AP-3 complex subunit sigma [K12399]
  GGA2 (18248607): ADP-ribosylation factor-binding protein GGA [K12404]
  CPY1 (18246576): carboxypeptidase C [K13289; EC 3.4.16.5]
  PRC3 (18250813): carboxypeptidase C [K13289; EC 3.4.16.5]
  AVT4 (18249267): vacuolar amino acid transporter 4 [K14209]
  PSN45_000280 (18247701): uncharacterized protein [K15014]
  GTR1 (18249643): Ras-related GTP-binding protein A/B [K16185]
  GTR2 (18246903): Ras-related GTP-binding protein C/D [K16186]
  PEP8 (18246564): vacuolar protein sorting-associated protein 26A/B [K18466]
  vps29 (90981611): vacuolar protein sorting-associated protein 29 [K18467]
  VPS35 (18245668): vacuolar protein sorting-associated protein 35 [K18468]
  VPS13 (18248871): vacuolar protein sorting-associated protein 13A/C [K19525]
  VPS11 (18249482): vacuolar protein sorting-associated protein 11 [K20179]
  VPS16 (18249101): vacuolar protein sorting-associated protein 16 [K20180]
  PEP3 (18245836): vacuolar protein sorting-associated protein 18 [K20181]
  VPS33 (18248900): vacuolar protein sorting-associated protein 33A [K20182]
  VPS41 (18249105): vacuolar protein sorting-associated protein 41 [K20184]
  PSN45_003101 (18250196): TELO2-interacting protein 1 [K20403]
  PSN45_001137 (18249161): oxysterol-binding protein 1 [K20456]
  OSH3 (18248910): oxysterol-binding protein-related protein 3/6/7 [K20463]
  FIG4 (18245567): phosphatidylinositol 3,5-bisphosphate 5-phosphatase [K22913; EC 3.1.3.-]
  RAV1 (18249469): rabconnectin-3a [K24155]
